MapMan bin: Solute transport > carrier-mediated transport > MFS superfamily > anion transporter (NRT1/PTR)
Species: Allium sativum
Database: MapMan bin assignment (PLAZA 5.0)
Identifier: 24.2.2.9
Parent bin: Solute transport > carrier-mediated transport > MFS superfamily

Genes assigned to this bin (148):
- Asa2G06112
- Asa7G05836
- Asa8G02847
- Asa4G06558
- Asa0G05421
- Asa8G02144
- Asa2G00715
- Asa2G07212
- Asa2G03594
- Asa0G00998
- Asa3G00369
- Asa2G06828
- Asa1G03206
- Asa2G01539
- Asa8G05161
- Asa7G04257
- Asa5G02848
- Asa7G01615
- Asa6G05251
- Asa7G01695
- Asa3G04490
- Asa5G04010
- Asa7G04256
- Asa7G03502
- Asa3G00852
- Asa4G04695
- Asa3G00850
- Asa1G04371
- Asa6G06949
- Asa8G05332
- Asa3G03968
- Asa1G04155
- Asa3G04533
- Asa7G03338
- Asa5G01995
- Asa5G02849
- Asa2G03623
- Asa4G04775
- Asa7G01700
- Asa2G06197
- Asa0G03923
- Asa7G01694
- Asa0G04665
- Asa2G00702
- Asa0G03924
- Asa7G03343
- Asa2G03753
- Asa7G03352
- Asa3G04495
- Asa2G05865
- Asa0G01288
- Asa7G04224
- Asa6G06051
- Asa5G03828
- Asa6G06948
- Asa8G04460
- Asa0G00360
- Asa7G01698
- Asa4G05139
- Asa5G05022
- Asa0G02656
- Asa6G04912
- Asa1G02224
- Asa2G07211
- Asa0G04910
- Asa0G02710
- Asa2G03628
- Asa7G03413
- Asa7G02556
- Asa7G01693
- Asa8G00337
- Asa0G04847
- Asa6G04064
- Asa0G04848
- Asa3G04494
- Asa8G05251
- Asa4G04719
- Asa7G01853
- Asa3G00848
- Asa4G04720
- Asa7G03415
- Asa3G00851
- Asa8G00141
- Asa7G03053
- Asa7G03414
- Asa2G03800
- Asa4G01694
- Asa0G05889
- Asa7G05720
- Asa5G04725
- Asa7G00482
- Asa6G02719
- Asa6G03412
- Asa0G02240
- Asa6G06950
- Asa8G05163
- Asa7G03556
- Asa7G04123
- Asa2G01533
- Asa7G03510
- Asa3G00371
- Asa8G05162
- Asa8G01333
- Asa6G06052
- Asa3G04489
- Asa0G01856
- Asa1G02229
- Asa1G04528
- Asa2G06111
- Asa2G05961
- Asa2G05136
- Asa6G04063
- Asa5G02838
- Asa8G04302
- Asa3G00847
- Asa8G03030
- Asa3G02853
- Asa7G04122
- Asa1G02225
- Asa7G03329
- Asa2G05960
- Asa8G05343
- Asa1G04154
- Asa8G01452
- Asa0G04849
- Asa4G01486
- Asa8G05331
- Asa6G07107
- Asa8G06022
- Asa8G04303
- Asa4G01488
- Asa0G05529
- Asa7G05293
- Asa0G05403
- Asa2G00703
- Asa6G01746
- Asa2G06115
- Asa7G01696
- Asa2G01535
- Asa1G00322
- Asa2G06151
- Asa0G04389
- Asa7G04209
- Asa4G04464
- Asa8G05592
- Asa7G03509
- Asa7G04258
- Asa2G03622
